EMBL GEMs Dokdonella immobilis CGMCC 1 7659: Redox Metabolism
Organism: Dokdonella immobilis CGMCC 1 7659
4 reactions and 3 genes.
The model file names no subsystems; reactions are grouped by the subsystem or pathway that their identifiers have in BiGG, VMH, KEGG or MetaCyc, so a group may be only a fragment of its pathway.

1. MYCTR
   NADP+ + 2 Mycothiol (reduced) <=> H+ + NADPH + Mycothiol (oxidized - dimer)  (cytosol)
   Genes: WP_092405336.1

2. MYCTR2
   Oxidized glutathione + 2 Mycothiol (reduced) <=> 2 Reduced glutathione + Mycothiol (oxidized - dimer)  (cytosol)
   Genes: WP_092405336.1

3. Peroxidase (multiple substrates), EC 1.11.1.7
   Hydrogen peroxide + Methanol => Formaldehyde + 2 H2O  (cytosol)
   Genes: WP_092404057.1

4. Aldehyde dehydrogenase  formaldehyde  NAD, EC 1.2.1.46
   Formaldehyde + H2O + NAD+ => Formate + 2 H+ + NADH  (cytosol)
   Genes: WP_092407885.1

Genes: WP_092407885.1, WP_092405336.1, WP_092404057.1